Tetrahydrofolate interconversion in Leptospira congkakensis

Class: One-carbon metabolism. Proteins placed by automatic annotation (unreviewed entries).

Member: glycine hydroxymethyltransferase (EC 2.1.2.1). Genes: glyA (EHQ69_17470, A0A4Z1A8Z1)
  (6R)-5,10-methylene-5,6,7,8-tetrahydrofolate + glycine + H2O = (6S)-5,6,7,8-tetrahydrofolate + L-serine [RHEA:15481]
Member: methylenetetrahydrofolate reductase (NADH) (EC 1.5.1.54); methylenetetrahydrofolate reductase [NAD(P)H] (EC 1.5.1.20). Genes: metF (EHQ69_04065, A0A4Z1AF44), EHQ69_02215 (A0A4Z1AIC1)
  (6S)-5-methyl-5,6,7,8-tetrahydrofolate + NAD(+) = (6R)-5,10-methylene-5,6,7,8-tetrahydrofolate + NADH + H(+) [RHEA:19821]
Member: methylenetetrahydrofolate dehydrogenase (NADP(+)) (EC 1.5.1.5); methenyltetrahydrofolate cyclohydrolase (EC 3.5.4.9). Genes: folD (EHQ69_11225, A0A4Z1AD88)
  (6R)-5,10-methylene-5,6,7,8-tetrahydrofolate + NADP(+) = (6R)-5,10-methenyltetrahydrofolate + NADPH [RHEA:22812]
  (6R)-5,10-methenyltetrahydrofolate + H2O = (6R)-10-formyltetrahydrofolate + H(+) [RHEA:23700]
